Wybutosine-tRNA(Phe) biosynthesis in Ascochyta rabiei

Class: tRNA modification. Proteins placed by automatic annotation (unreviewed entries).

Member: tRNA 4-demethylwyosine synthase (AdoMet-dependent) (EC 4.1.3.44). Genes: ST47_g4915 (A0A163EVV2)
  N(1)-methylguanosine(37) in tRNA(Phe) + pyruvate + S-adenosyl-L-methionine = 4-demethylwyosine(37) in tRNA(Phe) + 5'-deoxyadenosine + L-methionine + CO2 + H2O [RHEA:36347]
Member: tRNA(Phe) {7-[3-amino-3-(methoxycarbonyl)propyl]wyosine(37)-N}-methoxycarbonyltransferase (EC 2.3.1.231); tRNA(Phe) [7-(3-amino-3-carboxypropyl)wyosine(37)-O]-methyltransferase (EC 2.1.1.290). Genes: ST47_g4839 (A0A163ETH5)
  7-[(3S)-(3-amino-3-methoxycarbonyl)propyl]wyosine(37) in tRNA(Phe) + S-adenosyl-L-methionine + CO2 = wybutosine(37) in tRNA(Phe) + S-adenosyl-L-homocysteine + 2 H(+) [RHEA:37119]
  7-[(3S)-3-amino-3-carboxypropyl]wyosine(37) in tRNA(Phe) + S-adenosyl-L-methionine = 7-[(3S)-(3-amino-3-methoxycarbonyl)propyl]wyosine(37) in tRNA(Phe) + S-adenosyl-L-homocysteine [RHEA:36903]
